L-methionine biosynthesis via salvage pathway in Actinobacillus porcitonsillarum

Class: Amino-acid biosynthesis. Proteins placed by automatic annotation (unreviewed entries).

Sub-pathway: S-methyl-5-thio-alpha-D-ribose 1-phosphate from S-methyl-5'-thioadenosine (hydrolase route)
Step 1 of 2: adenosylhomocysteine nucleosidase (EC 3.2.2.9); methylthioadenosine nucleosidase (EC 3.2.2.16). Genes: mtnN (DDU33_01920, A0A2U8FH80)
  S-methyl-5'-thioadenosine + H2O = 5-(methylsulfanyl)-D-ribose + adenine [RHEA:13617]
  5'-deoxyadenosine + H2O = 5-deoxy-D-ribose + adenine [RHEA:29859]
  S-adenosyl-L-homocysteine + H2O = S-(5-deoxy-D-ribos-5-yl)-L-homocysteine + adenine [RHEA:17805]
